# Glycerolipid metabolism - Lysobacter capsici
KEGG pathway lcp00561
Organism: Lysobacter capsici (Prokaryotes > Bacteria > other Gammaproteobacteria > Lysobacter)
Projected from a reference pathway through KEGG orthologs, so not all of it need apply to this organism.
Class: Metabolism > Lipid metabolism

Acylglycerol degradation (module M00098, partly present)
Step 1: Triacylglycerol => 1,2-Diacyl-sn-glycerol. Triacylglycerol + H2O <=> 1,2-Diacyl-sn-glycerol + Fatty acid (R02250, EC 3.1.1.3). Catalysed by triacylglycerol lipase: lipL (LC55x_1289), LC55x_3140.
Step 2: 1,2-Diacyl-sn-glycerol => 1-Acylglycerol. 1,2-Diacyl-sn-glycerol + H2O <=> 1-Acylglycerol + Fatty acid (R02687, EC 3.1.1.3). Catalysed by triacylglycerol lipase: lipL, LC55x_3140.
Step 3: 1-Acylglycerol => Glycerol. Reaction R01351. No gene is listed for this step.

Further reactions
sn-Glycerol 3-phosphate => 1-Acyl-sn-glycerol 3-phosphate. sn-Glycerol 3-phosphate + Acyl-CoA <=> 1-Acyl-sn-glycerol 3-phosphate + CoA (R00851, EC 2.3.1.15). Catalysed by glycerol-3-phosphate O-acyltransferase: plsB (LC55x_5199).
1,2-Diacyl-sn-glycerol => Triacylglycerol. Triacylglycerol + CoA <=> 1,2-Diacyl-sn-glycerol + Acyl-CoA (R02251, EC 2.3.1.20). Catalysed by wax synthase / diacylglycerol O-acyltransferase: LC55x_2752.
Glycerol => sn-Glycerol 3-phosphate. ATP + Glycerol <=> ADP + sn-Glycerol 3-phosphate (R00847, EC 2.7.1.30). Catalysed by glycerol kinase: glpK (LC55x_0923).
Acyl phosphate + sn-Glycerol 3-phosphate => 1-Acyl-sn-glycerol 3-phosphate. Acyl phosphate + sn-Glycerol 3-phosphate <=> 1-Acyl-sn-glycerol 3-phosphate + Orthophosphate (R12241, EC 2.3.1.275). Catalysed by acyl phosphate:glycerol-3-phosphate acyltransferase: plsY (LC55x_4465).
1,2-Diacyl-sn-glycerol => Phosphatidate. ATP + 1,2-Diacyl-sn-glycerol <=> ADP + Phosphatidate (R02240, EC 2.7.1.107). Catalysed by diacylglycerol kinase (ATP): dgkA (LC55x_4110).
Digalactosyl-diacylglycerol => 1,2-Diacyl-3-beta-D-galactosyl-sn-glycerol. Digalactosyl-diacylglycerol + H2O <=> 1,2-Diacyl-3-beta-D-galactosyl-sn-glycerol + D-Galactose (R04470, EC 3.2.1.22). Catalysed by alpha-galactosidase: LC55x_2847.
1,2-Diacyl-sn-glycerol => 1,2-Diacyl-3-alpha-D-glucosyl-sn-glycerol. UDP-glucose + 1,2-Diacyl-sn-glycerol <=> UDP + 1,2-Diacyl-3-alpha-D-glucosyl-sn-glycerol (R10850, EC 2.4.1.337). Catalysed by 1,2-diacylglycerol 3-alpha-glucosyltransferase: LC55x_3094.
D-Glycerate => 3-Phospho-D-glycerate. ATP + D-Glycerate <=> ADP + 3-Phospho-D-glycerate (R01514, EC 2.7.1.31). Catalysed by D-glycerate 3-kinase: LC55x_1283.
Glycerol <=> D-Glyceraldehyde. Glycerol + NADP+ <=> D-Glyceraldehyde + NADPH + H+ (R01041, EC 1.1.1.2). Catalysed by alcohol dehydrogenase (NADP+): adhC2 (LC55x_0762), LC55x_1510.
